Photosynthesis > photorespiration > serine hydroxymethyltransferase (SHM)
Oropetium thomaeum, MapMan bin assignment (PLAZA 5.0)

Identifier: 1.3.5
Parent bin: Photosynthesis > photorespiration

Genes assigned to this bin (3):
- Ot_Chr10_gn30130
- Ot_Chr4_g07499
- Ot_Chr3_gn34250
